Reactions with no subsystem in Chloroflexus aggregans DSM 9485
Subsystem of EMBL GEMs Chloroflexus aggregans DSM 9485, a genome-scale metabolic model of Chloroflexus aggregans DSM 9485. It holds 24 reactions and 19 genes.

1. Alcohol dehydrogenase (propanol), EC 1.1.1.202
   NAD+ + 1-Propanol <=> H+ + NADH + Propanal  (cytosol)
   Genes: WP_012616030.1 or WP_015941161.1

2. Oxygen Independent coproporphyrinogen-III oxidase
   2 S-Adenosyl-L-methionine + Coproporphyrinogen III + 2 NADPH + 2 Ferredoxin (oxidized form 4:2) => 2 CO2 + 2 5'-Deoxyadenosine + 2 H+ + 2 L-Methionine + 2 NADP+ + Protoporphyrinogen IX + 2 Ferredoxin (reduced form 4:2)  (cytosol)
   Genes: WP_015942243.1

3. Biomass reaction
   0.000215957 10-Formyltetrahydrofolate + 0.497466 L-Alanine + 0.000215957 S-Adenosyl-L-methionine + 0.286451 L-Arginine + 0.233442 L-Asparagine + 0.233442 L-Aspartate + 52.4155 ATP + 0.00504062 Calcium + 0.00504062 Chloride + 0.000557809 CoA + 9.68419e-05 Co2+ + 0.129292 CTP + 0.000686609 Cu2+ + 0.0886878 L-Cysteine + 0.0253397 DATP + 0.0261638 DCTP + 0.0261638 DGTP + 0.0253397 DTTP + 0.000215957 FAD + 0.00650293 Fe2+ + 0.00756142 Fe3+ + 0.254849 L-Glutamine + 0.254849 L-Glutamate + 0.59329 Glycine + 0.208303 GTP + 47.0666 H2O + 0.0917461 L-Histidine + 0.281354 L-Isoleucine + 0.189029 Potassium + 0.436303 L-Leucine + 0.332324 L-Lysine + 0.148832 L-Methionine + 0.00840103 Magnesium + 0.000215957 5,10-Methylenetetrahydrofolate + 0.000669178 Mn2+ + 9.68419e-05 Menaquinol 8 + 0.00177318 NAD+ + 0.000432883 NADP+ + 0.179414 L-Phenylalanine + 0.214074 L-Proline + 0.000215957 Pyridoxal 5'-phosphate + 0.000215957 Riboflavin + 0.208977 L-Serine + 0.004201 Sulfate + 0.000215957 5,6,7,8-Tetrahydrofolate + 0.000215957 Thiamine diphosphate + 0.245675 L-Threonine + 0.0550478 L-Tryptophan + 0.133541 L-Tyrosine + 0.0968419 Undecaprenyl-diphospho-N-acetylmuramoyl-(N-acetylglucosamine)-L-ala-D-glu-meso-2,6-diaminopimeloyl-D-ala-D-ala + 0.139553 UTP + 0.409798 L-Valine + 0.000330231 Zinc => 52.2462 ADP + 52.2462 H+ + 52.242 Phosphate + 0.749462 Diphosphate  (cytosol)

4. Cystathionine b synthase
   L-Homocysteine + L-Serine => H2O + L Cystathionine  (cytosol)

5. Cystathionine g lyase
   H2O + L Cystathionine => 2-Oxobutanoate + L-Cysteine + Ammonium  (cytosol)
   Genes: WP_012615925.1

6. Cysteine lyase (nadph)
   L-Cysteine + H+ + NADPH => L-Alanine + Hydrogen sulfide + NADP+  (cytosol)
   Genes: WP_015941231.1

7. SCYSSL
   2 Reduced glutathione + S-Sulfo-L-cysteine <=> L-Cysteine + Oxidized glutathione + H+ + Sulfite  (cytosol)

8. 3 hydroxyacyl CoA dehydratase  3 hydroxydodecanoyl CoA
   (S)-3-Hydroxydodecanoyl-CoA <=> H2O + Trans Dodec 2 enoyl CoA  (cytosol)

9. Glutathione peroxidase
   Oxidized glutathione + 2 H2O <=> 2 Reduced glutathione + Hydrogen peroxide  (extracellular space)
   Genes: WP_012615636.1

10. 3 hydroxyacyl CoA dehydrogenase  acetoacetyl CoA
   Acetoacetyl-CoA + H+ + NADH <=> NAD+ + S 3 Hydroxybutyryl CoA  (cytosol)
   Genes: WP_012615659.1

11. 3 hydroxyacyl CoA dehydratase  3 hydroxybutanoyl CoA
   S 3 Hydroxybutyryl CoA <=> Crotonoyl-CoA + H2O  (cytosol)

12. IMP cyclohydrolase, EC 3.5.4.10
   5-Formamido-1-(5-phospho-D-ribosyl)imidazole-4-carboxamide => H2O + IMP  (cytosol)
   Genes: WP_085953518.1

13. Acetohydroxy acid isomeroreductase, EC 1.1.1.86
   (S)-2-Acetolactate + H+ + NADPH => (R)-2,3-Dihydroxy-3-methylbutanoate + NADP+  (cytosol)
   Genes: WP_012616514.1

14. 3-ketoacyl-CoA thiolase, EC 2.3.1.9
   3-Oxohexanoyl-CoA + CoA => Acetyl-CoA + Butanoyl-CoA  (cytosol)
   Genes: WP_015941196.1

15. Hydroxymethylglutaryl CoA synthase (ir), EC 2.3.3.10
   Acetoacetyl-CoA + Acetyl-CoA + H2O => CoA + H+ + Hydroxymethylglutaryl CoA  (cytosol)
   Genes: WP_012616416.1

16. Hydroxymethylglutaryl CoA reductase (ir), EC 1.1.1.34
   2 H+ + 2 NADPH + Hydroxymethylglutaryl CoA => CoA + 2 NADP+ + R Mevalonate  (cytosol)
   Genes: WP_012616415.1

17. Nicotinate phosphoribosyltransferase
   Nicotinate D-ribonucleotide + Diphosphate <=> H+ + Nicotinate + 5-Phospho-alpha-D-ribose 1-diphosphate  (cytosol)

18. OP4ENH3, EC 4.2.1.80
   H2O + 2-Oxopent-4-enoate => 4-Hydroxy-2-oxopentanoate  (cytosol)
   Genes: WP_015940786.1

19. HOPNTAL3, EC 4.1.3.39
   4-Hydroxy-2-oxopentanoate => Acetaldehyde + Pyruvate  (cytosol)
   Genes: WP_015940781.1

20. Acetaldehyde:ferredoxin oxidoreductase
   Acetaldehyde + H2O + Ferredoxin (oxidized form 4:2) => Acetate + 3 H+ + Ferredoxin (reduced form 4:2)  (cytosol)
   Genes: WP_012616440.1

21. Phosphoglycerate kinase
   3-Phospho-D-glyceroyl phosphate + ADP <=> 3-Phospho-D-glycerate + ATP  (cytosol)
   Genes: WP_012615945.1

22. Phosphoglycerate mutase, EC 5.4.2.12
   3-Phospho-D-glycerate <=> D-Glycerate 2-phosphate  (cytosol)
   Genes: WP_015940644.1 or WP_015942262.1

23. LL-diaminopimelate aminotransferase, EC 2.6.1.83
   LL-2,6-Diaminoheptanedioate + 2-Oxoglutarate => L-Glutamate + H+ + H2O + 2,3,4,5-Tetrahydrodipicolinate  (cytosol)

24. Succinyldiaminopimelate transaminase, EC 2.6.1.17
   L-Glutamate + N-Succinyl-2-L-amino-6-oxoheptanedioate => 2-Oxoglutarate + N-Succinyl-LL-2,6-diaminoheptanedioate  (cytosol)
   Genes: WP_015940596.1